Pathway: Tyrosine metabolism - Vitis riparia (riverbank grape)
KEGG pathway vri00350
Organism: Vitis riparia (riverbank grape) (Eukaryotes > Plants > Eudicots > Grape family)
Genes are placed on KEGG's reference pathway by orthology. The organism may not use every step.
Class: Metabolism > Amino acid metabolism

Tyrosine degradation, tyrosine => homogentisate (module M00044, complete in this genome)
(1) L-Tyrosine <=> 3-(4-Hydroxyphenyl)pyruvate. L-Tyrosine + 2-Oxoglutarate <=> 3-(4-Hydroxyphenyl)pyruvate + L-Glutamate (R00734, EC 2.6.1.1, 2.6.1.5, 2.6.1.9). Catalysed by aspartate aminotransferase, chloroplastic: 117913594; tyrosine aminotransferase: 117909455, 117927179, 117927375, 117927376, 117927377; histidinol-phosphate aminotransferase: 117907633, 117917095; aspartate aminotransferase, cytoplasmic: 117905881, 117913190, 117925418; aspartate aminotransferase, mitochondrial: 117919691, 117925803; bifunctional aspartate aminotransferase and glutamate/aspartate-prephenate aminotransferase: 117905333, 117918672.
(2) 3-(4-Hydroxyphenyl)pyruvate => Homogentisate. 3-(4-Hydroxyphenyl)pyruvate + Oxygen <=> Homogentisate + CO2 (R02521, EC 1.13.11.27). Catalysed by 4-hydroxyphenylpyruvate dioxygenase: 117926996.
(3) Homogentisate => 4-Maleylacetoacetate. Homogentisate + Oxygen <=> 4-Maleylacetoacetate (R02519, EC 1.13.11.5). Catalysed by homogentisate 1,2-dioxygenase: 117909621.
(4) 4-Maleylacetoacetate <=> 4-Fumarylacetoacetate (R03181, EC 5.2.1.2). Catalysed by maleylacetoacetate isomerase: 117926771, 117926949, 117926950, 117931855.
(5) 4-Fumarylacetoacetate => Acetoacetate + Fumarate. Acetoacetate + Fumarate <=> 4-Fumarylacetoacetate + H2O (R01364, EC 3.7.1.2). Catalysed by fumarylacetoacetase: 117923649.

Further reactions
- 3,4-Dihydroxy-L-phenylalanine => Dopamine. 3,4-Dihydroxy-L-phenylalanine <=> Dopamine + CO2 (R02080, EC 4.1.1.28). Catalysed by aromatic-L-amino-acid/L-tryptophan decarboxylase: 117912423, 117912433, 117912437, 117912480, 117917492, 117923377, 117923425.
- L-Tyrosine => 3,4-Dihydroxy-L-phenylalanine. Oxygen + 2 L-Tyrosine <=> 2 3,4-Dihydroxy-L-phenylalanine (R00031, EC 1.10.3.1). Catalysed by polyphenol oxidase: 117909091, 117910836, 117923832, 117923999.
- 3,4-Dihydroxy-L-phenylalanine => Dopaquinone. Oxygen + 2 3,4-Dihydroxy-L-phenylalanine <=> 2 Dopaquinone + 2 H2O (R00045, EC 1.10.3.1). Catalysed by polyphenol oxidase: 117909091, 117910836, 117923832, 117923999.
- L-Tyrosine => Tyramine. L-Tyrosine <=> Tyramine + CO2 (R00736, EC 4.1.1.28). Catalysed by aromatic-L-amino-acid/L-tryptophan decarboxylase: 117912423, 117912433, 117912437, 117912480, 117917492, 117923377, 117923425.
- Tyramine => 4-Hydroxyphenylacetaldehyde. Tyramine + H2O + Oxygen <=> 4-Hydroxyphenylacetaldehyde + Ammonia + Hydrogen peroxide (R02382, EC 1.4.3.21). Catalysed by primary-amine oxidase: 117906391, 117914243, 117914474, 117915022, 117915096, 117915349, 117915461, 117933083, 117934397.
- 3-Fumarylpyruvate => Pyruvate + Fumarate. 3-Fumarylpyruvate + H2O <=> Fumarate + Pyruvate (R01085, EC 3.7.1.5). Catalysed by acylpyruvate hydrolase: 117915366.
- L-Tyrosine => Dopaquinone. 3,4-Dihydroxy-L-phenylalanine + L-Tyrosine + Oxygen <=> Dopaquinone + 3,4-Dihydroxy-L-phenylalanine + H2O (R02078, EC 1.10.3.1). Catalysed by polyphenol oxidase: 117909091, 117910836, 117923832, 117923999.
- 3-(4-Hydroxyphenyl)pyruvate <=> 2-Hydroxy-3-(4-hydroxyphenyl)propenoate (R03342, EC 5.3.2.1). Catalysed by phenylpyruvate tautomerase: 117921253, 117921324, 117924573.
- Dopamine => 3,4-Dihydroxyphenylacetaldehyde. Dopamine + H2O + Oxygen <=> 3,4-Dihydroxyphenylacetaldehyde + Ammonia + Hydrogen peroxide (R04300, EC 1.4.3.21). Catalysed by primary-amine oxidase: 117906391, 117914243, 117914474, 117915022, 117915096, 117915349, 117915461, 117933083, 117934397.
- 3,4-Dihydroxyphenylethyleneglycol <=> 3,4-Dihydroxymandelaldehyde. 3,4-Dihydroxyphenylethyleneglycol + NAD+ <=> 3,4-Dihydroxymandelaldehyde + NADH + H+ (R04880, EC 1.1.1.1). Catalysed by alcohol dehydrogenase: 117933096, 117933505; S-(hydroxymethyl)glutathione dehydrogenase / alcohol dehydrogenase: 117906124, 117907584, 117907776, 117915859, 117915871, 117917071, 117917546; alcohol dehydrogenase class-P: 117905469, 117907242, 117912983, 117912984, 117912985, 117933096, 117933505.

Compounds on the reference map, across all species
Pyruvate; Succinate; L-Tyrosine; Fumarate; Phenol; Acetoacetate; Succinate semialdehyde; 3,4-Dihydroxy-L-phenylalanine; Tyramine; Hydroquinone; Homogentisate; L-Noradrenaline; 2,5-Dihydroxybenzoate; 4-Hydroxyphenylacetate; L-Adrenaline; 4-Coumarate; Dopaquinone; 4-Maleylacetoacetate; 3,5-Diiodo-L-tyrosine; 4-Fumarylacetoacetate; 3,4-Dihydroxyphenylacetate; 3-(4-Hydroxyphenyl)pyruvate; Maleic acid; L-Dopachrome; Thyroxine; Rosmarinate; Maleylpyruvate; N-Methyltyramine; Triiodothyronine; 3-Fumarylpyruvate; 3-Iodo-L-tyrosine; 2-Oxohept-3-enedioate; 4-Chlorophenylacetate; Dopamine; 4-Hydroxyphenylacetaldehyde; (R)-3-(4-Hydroxyphenyl)lactate; 3,4-Dihydroxyphenylacetaldehyde; 3-(3,4-Dihydroxyphenyl)pyruvate; 5-Carboxy-2-oxohept-3-enedioate; 5,6-Dihydroxyindole-2-carboxylate; 5-Carboxymethyl-2-hydroxymuconate; 3-Amino-3-(4-hydroxyphenyl)propanoate; 2-Hydroxy-5-carboxymethylmuconate semialdehyde; 4-(L-Alanin-3-yl)-2-hydroxy-cis,cis-muconate 6-semialdehyde; 5-(L-Alanin-3-yl)-2-hydroxy-cis,cis-muconate 6-semialdehyde; 4-Hydroxyphenylacetyl-CoA; 2-Hydroxy-3-(4-hydroxyphenyl)propenoate; 3,4-Dihydroxyphenylethyleneglycol; 3,4-Dihydroxymandelaldehyde; 5,6-Dihydroxyindole; Indole-5,6-quinone; 3,4-Dihydroxymandelate; 3-Methoxy-4-hydroxyphenylacetaldehyde; Homovanillate; 3-Methoxy-4-hydroxyphenylglycolaldehyde; 3-Methoxy-4-hydroxymandelate; Gentisate aldehyde; 3-Methoxytyramine; L-Metanephrine; L-Normetanephrine; 3-Hydroxyphenylacetate; 3-Methoxy-4-hydroxyphenylethyleneglycol; 4-Hydroxyphenylacetylglutamic acid; p-Hydroxyphenylacetylglycine; 2-Hydroxyhepta-2,4-dienedioate; 2-Carboxy-2,3-dihydro-5,6-dihydroxyindole; 4-Hydroxyphenylethanol; Salidroside; Stizolobate; Stizolobinate; Hordenine; 2,4-Dihydroxyhept-2-enedioate; 3,4-Dihydroxyphenylpropanoate; Cysteinyldopa; Phaeomelanin; Eumelanin; 5,6-Indolequinone-2-carboxylic acid; (R)-3-(3,4-Dihydroxyphenyl)lactate; Atromentin

Modules complete in this genome
- Tyrosine degradation, tyrosine => homogentisate (M00044)

Related pathways
- Citrate cycle (TCA cycle); Phenylalanine metabolism; Phenylalanine, tyrosine and tryptophan biosynthesis; Pyruvate metabolism; Butanoate metabolism; Phenylpropanoid biosynthesis; Isoquinoline alkaloid biosynthesis
